Pathway: Biotin metabolism - Paraphotobacterium marinum
KEGG pathway pmai00780
Organism: Paraphotobacterium marinum (Prokaryotes > Bacteria > other Gammaproteobacteria > Paraphotobacterium)
The steps and any description are KEGG's general ones. This genome's genes are matched to them by orthology.
Class: Metabolism > Metabolism of cofactors and vitamins

## Biotin biosynthesis, pimeloyl-ACP/CoA => biotin (module M00123, complete in this genome)
1. Pimeloyl-[acyl-carrier protein] => 8-Amino-7-oxononanoate. Pimeloyl-[acyl-carrier protein] + L-Alanine <=> 8-Amino-7-oxononanoate + Acyl-carrier protein + CO2 (R10124, EC 2.3.1.47). Catalysed by 8-amino-7-oxononanoate synthase: CF386_06360.
2. New starting compound: Pimeloyl-CoA => 8-Amino-7-oxononanoate. Pimeloyl-CoA + L-Alanine <=> 8-Amino-7-oxononanoate + CoA + CO2 (R03210, EC 2.3.1.47). Catalysed by 8-amino-7-oxononanoate synthase: CF386_06360.
3. 8-Amino-7-oxononanoate => 7,8-Diaminononanoate. S-Adenosyl-L-methionine + 8-Amino-7-oxononanoate <=> S-Adenosyl-4-methylthio-2-oxobutanoate + 7,8-Diaminononanoate (R03231, EC 2.6.1.62). Catalysed by adenosylmethionine---8-amino-7-oxononanoate aminotransferase: CF386_06350.
4. 7,8-Diaminononanoate => Dethiobiotin. ATP + 7,8-Diaminononanoate + CO2 <=> ADP + Orthophosphate + Dethiobiotin (R03182, EC 6.3.3.3). Catalysed by dethiobiotin synthetase: bioD (CF386_06370).
5. Dethiobiotin => Biotin. Dethiobiotin + Sulfur donor + 2 S-Adenosyl-L-methionine + 2 e- + 2 H+ <=> Biotin + 2 L-Methionine + 2 5'-Deoxyadenosine (R01078, EC 2.8.1.6). Catalysed by biotin synthase: bioB (CF386_06355).

## Pimeloyl-ACP biosynthesis, BioC-BioH pathway, malonyl-ACP => pimeloyl-ACP (module M00572, partly present)
1. Malonyl-[acyl-carrier protein] => Malonyl-[acp] methyl ester. S-Adenosyl-L-methionine + Malonyl-[acyl-carrier protein] <=> S-Adenosyl-L-homocysteine + Malonyl-[acp] methyl ester (R09543, EC 2.1.1.197). Catalysed by malonyl-CoA O-methyltransferase: bioC (CF386_06365).
2. Malonyl-[acp] methyl ester => 3-Ketoglutaryl-[acp] methyl ester. Malonyl-[acp] methyl ester + Malonyl-[acyl-carrier protein] <=> 3-Ketoglutaryl-[acp] methyl ester + CO2 + Acyl-carrier protein (R10115, EC 2.3.1.179, 2.3.1.41). Catalysed by 3-oxoacyl-[acyl-carrier-protein] synthase I: CF386_11500; 3-oxoacyl-[acyl-carrier-protein] synthase II: CF386_11515, CF386_12070.
3. 3-Ketoglutaryl-[acp] methyl ester => 3-Hydroxyglutaryl-[acp] methyl ester. 3-Ketoglutaryl-[acp] methyl ester + NADPH + H+ <=> 3-Hydroxyglutaryl-[acp] methyl ester + NADP+ (R10116, EC 1.1.1.100). Catalysed by 3-oxoacyl-[acyl-carrier protein] reductase: fabG (CF386_00450), fabG (CF386_07650), CF386_11510, CF386_12315.
4. 3-Hydroxyglutaryl-[acp] methyl ester => Enoylglutaryl-[acp] methyl ester. 3-Hydroxyglutaryl-[acp] methyl ester <=> Enoylglutaryl-[acp] methyl ester + H2O (R10117, EC 4.2.1.59). Catalysed by 3-hydroxyacyl-[acyl-carrier-protein] dehydratase: fabZ (CF386_01370).
5. Enoylglutaryl-[acp] methyl ester => Glutaryl-[acp] methyl ester. Reaction R10118. No gene is listed for this step.
6. Glutaryl-[acp] methyl ester => 3-Ketopimeloyl-[acp] methyl ester. Glutaryl-[acp] methyl ester + Malonyl-[acyl-carrier protein] <=> 3-Ketopimeloyl-[acp] methyl ester + CO2 + Acyl-carrier protein (R10119, EC 2.3.1.179, 2.3.1.41). Catalysed by 3-oxoacyl-[acyl-carrier-protein] synthase I: CF386_11500; 3-oxoacyl-[acyl-carrier-protein] synthase II: CF386_11515, CF386_12070.
7. 3-Ketopimeloyl-[acp] methyl ester => 3-Hydroxypimeloyl-[acp] methyl ester. 3-Ketopimeloyl-[acp] methyl ester + NADPH + H+ <=> 3-Hydroxypimeloyl-[acp] methyl ester + NADP+ (R10120, EC 1.1.1.100). Catalysed by 3-oxoacyl-[acyl-carrier protein] reductase: fabG, CF386_11510, CF386_12315.
8. 3-Hydroxypimeloyl-[acp] methyl ester => Enoylpimeloyl-[acp] methyl ester. 3-Hydroxypimeloyl-[acp] methyl ester <=> Enoylpimeloyl-[acp] methyl ester + H2O (R10121, EC 4.2.1.59). Catalysed by 3-hydroxyacyl-[acyl-carrier-protein] dehydratase: fabZ.
9. Enoylpimeloyl-[acp] methyl ester => Pimeloyl-[acyl-carrier protein] methyl ester. Reaction R10122. No gene is listed for this step.
10. Pimeloyl-[acyl-carrier protein] methyl ester => Pimeloyl-[acyl-carrier protein]. Pimeloyl-[acyl-carrier protein] methyl ester + H2O <=> Pimeloyl-[acyl-carrier protein] + Methanol (R09725, EC 3.1.1.85). Catalysed by pimeloyl-[acyl-carrier protein] methyl ester esterase: CF386_03810.

## Further reactions
* 8-Amino-7-(carboxyamino)nonanoate => Dethiobiotin. 8-Amino-7-(carboxyamino)nonanoate + ATP <=> Dethiobiotin + ADP + Orthophosphate (R12934, EC 6.3.3.3). Catalysed by dethiobiotin synthetase: bioD.
* Biotin => Biotinyl-5'-AMP. ATP + Biotin <=> Diphosphate + Biotinyl-5'-AMP (R01074, EC 6.3.4.15). Catalysed by BirA family transcriptional regulator, biotin operon repressor / biotin---[acetyl-CoA-carboxylase] ligase: CF386_03870.
* Biotinyl-5'-AMP => Holo-[carboxylase]. Biotinyl-5'-AMP + Apo-[carboxylase] <=> AMP + Holo-[carboxylase] (R05145, EC 6.3.4.15). Catalysed by BirA family transcriptional regulator, biotin operon repressor / biotin---[acetyl-CoA-carboxylase] ligase: CF386_03870.

## Modules complete in this genome
* Biotin biosynthesis, pimeloyl-ACP/CoA => biotin (M00123)
